Folate biosynthesis in Muribaculum intestinale YL27

Genome GCF_001688845.2 (Bacteroidota); 8 of 9 orthologous groups present.

- FolE, GTP cyclohydrolase I (COG0302; EC 3.5.4.16): A4V02_RS05215 (WP_068960522.1, 197 aa)
- NIF3, GTP cyclohydrolase II (COG0327; EC 3.5.4.16): A4V02_RS00490 (WP_068959773.1, 262 aa)
- PhoA, Alkaline phosphatase (COG1785; EC 3.1.3.1): A4V02_RS00400 (WP_068959757.1, 457 aa)
- FolB, Dihydroneopterin aldolase (COG1539; EC 4.1.2.25): A4V02_RS10720 (WP_068961395.1, 118 aa)
- FolK, 7,8-dihydro-6-hydroxymethylpterin-pyrophosphokinase (COG0801; EC 2.7.6.3): A4V02_RS10130 (WP_068961305.1, 160 aa), A4V02_RS10190 (WP_068961315.1, 138 aa)
- FolP, Dihydropteroate synthase (COG0294; EC 2.5.1.15): A4V02_RS06895 (WP_068960786.1, 284 aa)
- FolC, Folylpolyglutamate synthase/Dihydrofolate synthase (COG0285; EC 6.3.2.12;EC 6.3.2.17): A4V02_RS00795 (WP_068961949.1, 431 aa)
- FolA, Dihydrofolate reductase (COG0262; EC 1.5.1.3): A4V02_RS12035 (WP_068961635.1, 185 aa)
Not found in this genome: FolE2 (COG1469)
